Tetrahydrofolate biosynthesis in Algoriphagus ornithinivorans

Class: Cofactor biosynthesis. Proteins placed by automatic annotation (unreviewed entries).

Sub-pathway: 2-amino-4-hydroxy-6-hydroxymethyl-7,8-dihydropteridine diphosphate from 7,8-dihydroneopterin triphosphate
Step 3 of 4: dihydroneopterin aldolase (EC 4.1.2.25). Genes: SAMN04488519_10727 (A0A1I5HFT8)
  7,8-dihydroneopterin = 6-hydroxymethyl-7,8-dihydropterin + glycolaldehyde [RHEA:10540]

Sub-pathway: 7,8-dihydrofolate from 2-amino-4-hydroxy-6-hydroxymethyl-7,8-dihydropteridine diphosphate and 4-aminobenzoate
Step 1 of 2: dihydropteroate synthase (EC 2.5.1.15). Genes: SAMN04488519_106254 (A0A1I5H2T5)
  (7,8-dihydropterin-6-yl)methyl diphosphate + 4-aminobenzoate = 7,8-dihydropteroate + diphosphate [RHEA:19949]

Sub-pathway: 5,6,7,8-tetrahydrofolate from 7,8-dihydrofolate
Step 1 of 1: dihydrofolate reductase (EC 1.5.1.3). Genes: SAMN04488519_102246 (A0A1I5CE37)
  (6S)-5,6,7,8-tetrahydrofolate + NADP(+) = 7,8-dihydrofolate + NADPH + H(+) [RHEA:15009]

Not placed at a step:
Other members. Genes: SAMN04488519_10183 (A0A1I5AAL6)
